Ether lipid biosynthesis in Didymodactylos carnosus

Class: Glycerolipid metabolism. Proteins placed by automatic annotation (unreviewed entries).

Member: alkylglycerone-phosphate synthase (EC 2.5.1.26). Genes: GPM918_LOCUS9531 (A0A814ARF5)
  a long chain fatty alcohol + a 1-acylglycerone 3-phosphate = a 1-O-alkylglycerone 3-phosphate + a long-chain fatty acid + H(+) [RHEA:36171]
Other members. Genes: GPM918_LOCUS13630 (A0A814GNC0)
